# THY1
Organism: Equus caballus

Receptors in cell-cell communication lists:
- ADGRE5: listed by ConnectomeDB2025; inferred from the human pair; PMID 22210915
- ITGA5: listed by ConnectomeDB2025; inferred from the human pair; PMID 25216363
- ITGAM: listed by ConnectomeDB2025; inferred from the human pair; PMID 15004192, 15850796
- ITGAV: listed by ConnectomeDB2025; inferred from the human pair; PMID 18346467, 29212879, 31672942
- ITGAX: listed by ConnectomeDB2025; inferred from the human pair; PMID 15850796
- ITGB1: listed by ConnectomeDB2025; inferred from the human pair; PMID 25216363, 31672942
- ITGB2: listed by ConnectomeDB2025; inferred from the human pair; PMID 15004192, 15850796
- ITGB3: listed by ConnectomeDB2025; inferred from the human pair; PMID 18346467, 29212879
- SDC4: listed by ConnectomeDB2025; inferred from the human pair; PMID 25216363